One subsystem of AGORA2 Pseudomonas massiliensis DSM 29075, a genome-scale metabolic model of Pseudomonas massiliensis DSM 29075, version 2.01: 14 reactions and 24 genes.
Reactions are grouped by the subsystem they have in other AGORA2 strains.

1. L-Arogenate hydro-lyase, EC 4.2.1.51
   L-Arogenate + proton => Carbon dioxide + Water + L-phenylalanine  (cytoplasm)
   Genes: BN1188_RS08790

2. Phenylalanine Transaminase, EC 2.6.1.1, 2.6.1.42, 2.6.1.5, 2.6.1.57, 2.6.1.58, 2.6.1.9
   2-Oxoglutarate + L-phenylalanine <=> L-glutamate + keto-phenylpyruvate  (cytoplasm)
   Genes: BN1188_RS11895 or BN1188_RS14825 or BN1188_RS12535 or BN1188_RS14825 or BN1188_RS18435 or BN1188_RS05445 or BN1188_RS12915

3. Phenylpyruvate:Oxygen Oxidoreductase (Hydroxylating, Decarboxylating), EC 1.13.11.27
   O2 + keto-phenylpyruvate => 2-Hydroxyphenylacetate + Carbon dioxide  (cytoplasm)
   Genes: BN1188_RS19835 or BN1188_RS11520

4. 3-deoxy-D-arabino-heptulosonate 7-phosphate synthetase, EC 4.1.2.15
   D-Erythrose 4-phosphate + Water + Phosphoenolpyruvate => 2-Dehydro-3-deoxy-D-arabino-heptonate 7-phosphate + hydrogenphosphate  (cytoplasm)
   Genes: (BN1188_RS07305 or BN1188_RS18325) and BN1188_RS08655

5. 3-dehydroquinate synthase, EC 4.2.3.4
   2-Dehydro-3-deoxy-D-arabino-heptonate 7-phosphate => 3-Dehydroquinate + hydrogenphosphate  (cytoplasm)
   Genes: BN1188_RS04085

6. 3-dehydroquinate dehydratase, irreversible, EC 4.2.1.10
   3-Dehydroquinate => 3-Dehydroshikimate + Water  (cytoplasm)
   Genes: BN1188_RS19720

7. shikimate dehydrogenase, EC 1.1.1.25
   3-Dehydroshikimate + proton + Nicotinamide adenine dinucleotide phosphate - reduced <=> Nicotinamide adenine dinucleotide phosphate + Shikimate  (cytoplasm)
   Genes: BN1188_RS05835 or BN1188_RS11530 or BN1188_RS17985

8. shikimate kinase, EC 2.7.1.71
   ATP + Shikimate => ADP + proton + Shikimate 5-phosphate  (cytoplasm)
   Genes: BN1188_RS04090

9. 3-phosphoshikimate 1-carboxyvinyltransferase, EC 2.5.1.19
   Phosphoenolpyruvate + Shikimate 5-phosphate <=> 5-O-(1-Carboxyvinyl)-3-phosphoshikimate + hydrogenphosphate  (cytoplasm)
   Genes: BN1188_RS16280

10. chorismate synthase, EC 4.2.3.5
   5-O-(1-Carboxyvinyl)-3-phosphoshikimate => chorismate + hydrogenphosphate  (cytoplasm)
   Genes: BN1188_RS14720

11. chorismate mutase, EC 5.4.99.5
   chorismate => Prephenate  (cytoplasm)
   Genes: BN1188_RS04350 or BN1188_RS14440 or BN1188_RS08790 or BN1188_RS14440

12. prephenate dehydratase, EC 4.2.1.51
   proton + Prephenate => Carbon dioxide + Water + keto-phenylpyruvate  (cytoplasm)
   Genes: BN1188_RS08790 or BN1188_RS14440 or BN1188_RS14440

13. Phenylacetate Coenzyme A Ligase, EC 6.2.1.30
   ATP + Coenzyme A + phenylacetate => AMP + phenylacetyl-CoA(4-) + Diphosphate  (cytoplasm)
   Genes: BN1188_RS06715

14. Quinate:pyrroloquinoline-quinone 5-oxidoreductase, EC 1.1.99.25
   Pyrroloquinoline-quinone + Quinate => 3-Dehydroquinate + Reduced pyrroloquinoline-quinone  (cytoplasm)
   Genes: BN1188_RS02815

Genes: BN1188_RS08790, BN1188_RS04350, BN1188_RS14440, BN1188_RS14720, BN1188_RS07305, BN1188_RS18325, BN1188_RS08655, BN1188_RS04085, BN1188_RS19720, BN1188_RS06715, BN1188_RS11895, BN1188_RS14825, BN1188_RS12535, BN1188_RS18435, BN1188_RS05445, BN1188_RS12915, BN1188_RS19835, BN1188_RS11520, BN1188_RS16280, BN1188_RS02815, BN1188_RS05835, BN1188_RS11530, BN1188_RS17985, BN1188_RS04090

Subsystem: Phenylalanine metabolism